# Bile secretion - Petaurus breviceps papuanus (sugar glider)
KEGG pathway pbrv04976
Organism: Petaurus breviceps papuanus (sugar glider) (Eukaryotes > Animals > Mammals > other Metatheria)
Genes are placed on KEGG's reference pathway by orthology. The organism may not use every step.
Class: Organismal Systems > Digestive system

Interactions and regulation (reference wiring, genes placed by orthology)
Cholic acid/Chenodeoxycholate/Taurocholate binds NR1H4.
NR1H4 binds RXRA.
NR1H4 induces expression of NR0B2, ABCB11 and ABCC2.
NR0B2 represses expression of CYP7A1, SLCO1A2 and SLC10A1.
NR1H4 induces expression of 138159900 [ABCB4] and SLC51A.
SCTR activates GNAS.
GNAS activates ADCY1 group (ADCY1, ADCY2, ADCY3, ADCY4, ADCY5, ADCY7, ADCY8, ADCY9).
ADCY1 group activates 3',5'-Cyclic AMP.
3',5'-Cyclic AMP activates PRKACA/PRKACB.
PRKACA/PRKACB activates CFTR.

Genes
HMGCR (138167409): hydroxymethylglutaryl-CoA reductase (NADPH) [K00021; EC 1.1.1.34]
CYP7A1 (138170125): cholesterol 7alpha-monooxygenase [K00489; EC 1.14.14.23]
BAAT (138163077): bile acid-CoA:amino acid N-acyltransferase [K00659; EC 2.3.1.65, 3.1.2.27, 3.1.2.2]
EPHX1 (138141744): microsomal epoxide hydrolase [K01253; EC 3.3.2.9]
FXYD2 (138148233): sodium/potassium-transporting ATPase subunit gamma (FXYD domain-containing ion transport regulator 2) [K01538]
ATP1A2 (138141977): sodium/potassium-transporting ATPase subunit alpha [K01539; EC 7.2.2.13]
138141978: sodium/potassium-transporting ATPase subunit alpha [K01539; EC 7.2.2.13]
ATP1A3 (138161887): sodium/potassium-transporting ATPase subunit alpha [K01539; EC 7.2.2.13]
ATP1A1 (138162812): sodium/potassium-transporting ATPase subunit alpha [K01539; EC 7.2.2.13]
ATP1B1 (138166251): sodium/potassium-transporting ATPase subunit beta [K01540]
ATP1B4 (138172391): sodium/potassium-transporting ATPase subunit beta [K01540]
ATP1B2 (138173978): sodium/potassium-transporting ATPase subunit beta [K01540]
ATP1B3 (138174374): sodium/potassium-transporting ATPase subunit beta [K01540]
SLCO1A2 (138175595): solute carrier organic anion transporter family, member 1A [K03460]
PRKACA (138157385): (RefSeq) cAMP-dependent protein kinase catalytic subunit alpha isoform X1 [K04345; EC 2.7.11.11]
PRKACB (138166178): (RefSeq) cAMP-dependent protein kinase catalytic subunit beta isoform X1 [K04345; EC 2.7.11.11]
SCTR (138146080): secretin receptor [K04588]
GNAS (138149458): guanine nucleotide-binding protein G(s) subunit alpha [K04632]
KCNN2 (138161356): potassium intermediate/small conductance calcium-activated channel subfamily N member 2 [K04943]
CFTR (138176226): cystic fibrosis transmembrane conductance regulator [K05031; EC 5.6.1.6]
ABCB1 (138159899): ATP-binding cassette, subfamily B (MDR/TAP), member 1 [K05658; EC 7.6.2.2]
138159900: ATP-binding cassette, subfamily B (MDR/TAP), member 4 [K05659; EC 7.6.2.2]
ABCB11 (138155164): ATP-binding cassette, subfamily B (MDR/TAP), member 11 [K05664]
ABCC2 (138145439): ATP-binding cassette, subfamily C (CFTR/MRP), member 2 [K05666]
ABCC3 (138145890): ATP-binding cassette, subfamily C (CFTR/MRP), member 3 [K05667]
ABCC4 (138145683): ATP-binding cassette, subfamily C (CFTR/MRP), member 4 [K05673]
ABCG2 (138165426): ATP-binding cassette, subfamily G (WHITE), member 2 [K05681]
ABCG5 (138148787): ATP-binding cassette, subfamily G (WHITE), member 5 (sterolin 1) [K05683]
ABCG8 (138148881): ATP-binding cassette, subfamily G (WHITE), member 8 (sterolin 2) [K05684]
SLC9A1 (138154479): solute carrier family 9 (sodium/hydrogen exchanger), member 1 [K05742]
SLC2A1 (138146354): MFS transporter, SP family, solute carrier family 2 (facilitated glucose transporter), member 1 [K07299]
ADCY1 (138166976): adenylate cyclase 1 [K08041; EC 4.6.1.1]
ADCY2 (138152866): adenylate cyclase 2 [K08042; EC 4.6.1.1]
ADCY3 (138149093): adenylate cyclase 3 [K08043; EC 4.6.1.1]
ADCY4 (138168944): adenylate cyclase 4 [K08044; EC 4.6.1.1]
ADCY5 (138143711): adenylate cyclase 5 [K08045; EC 4.6.1.1]
ADCY7 (138157069): adenylate cyclase 7 [K08047; EC 4.6.1.1]
ADCY8 (138156031): adenylate cyclase 8 [K08048; EC 4.6.1.1]
ADCY9 (138175939): adenylate cyclase 9 [K08049; EC 4.6.1.1]
138147903: MFS transporter, OCT family, solute carrier family 22 (organic cation transporter), member 1 [K08198]
RXRA (138147059): retinoid X receptor alpha [K08524]
NR1H4 (138166727): farnesoid X receptor [K08537]
NR0B2 (138154385): nuclear receptor subfamily 0 group B member 2 [K08563]
SLC27A5 (138173395): solute carrier family 27 (fatty acid transporter), member 5 [K08748; EC 6.2.1.7]
AQP1 (138158527): aquaporin-1 [K09864]
138156084: aquaporin-4 [K09866]
AQP4 (138170477): aquaporin-4 [K09866]
AQP8 (138144098): aquaporin-8 [K09869]
AQP9 (138169043): aquaporin-9 [K09877]
SULT2A1 (138173314): bile-salt sulfotransferase [K11822; EC 2.8.2.14]
SLC9A3 (138152372): solute carrier family 9 (sodium/hydrogen exchanger), member 3 [K12040]
LDLR (138157456): low-density lipoprotein receptor [K12473]
SLC4A4 (138163911): solute carrier family 4 (sodium bicarbonate cotransporter), member 4 [K13575]
SLC4A2 (138157960): solute carrier family 4 (anion exchanger), member 2 [K13855]
SLC4A5 (138172967): solute carrier family 4 (sodium bicarbonate cotransporter), member 5 [K13857]
138171343: solute carrier family 5 (sodium/glucose cotransporter), member 1 [K14158]
SLC10A1 (138164296): solute carrier family 10 (sodium/bile acid cotransporter), member 1 [K14341]
SLC10A2 (138165792): solute carrier family 10 (sodium/bile acid cotransporter), member 2 [K14342]
NCEH1 (138157781): neutral cholesterol ester hydrolase 1 [K14349; EC 3.1.1.-]
SLC51A (138143745): organic solute transporter subunit alpha [K14360]
138170712: carbonic anhydrase 2 [K18245; EC 4.2.1.1]
